Organism: Methylobacillus flagellatus KT, genome GCF_000013705.1 (Betaproteobacteria); 6 of 8 orthologous groups of one pathway present.

- CysN, Sulfate adenylyltransferase large subunit (COG2895; EC 2.7.7.4): MFLA_RS08575 (WP_011479896.1, 432 aa)
  sulfate + ATP + H(+) = adenosine 5'-phosphosulfate + diphosphate
- CysH, Phosphoadenylyl sulfate (PAPS) reductase (COG0175; EC 1.8.4.8): MFLA_RS08570 (WP_011479895.1, 311 aa), MFLA_RS08600 (WP_011479901.1, 206 aa)
  [thioredoxin]-disulfide + sulfite + adenosine 3',5'-bisphosphate + 2 H(+) = [thioredoxin]-dithiol + 3'-phosphoadenylyl sulfate
- CysJ, Sulfite reductase alpha subunit (flavoprotein) (COG0369; EC 1.8.1.2): MFLA_RS01640 (WP_011478685.1, 1383 aa), MFLA_RS02200 (WP_011478795.1, 526 aa), MFLA_RS13950 (WP_011480949.1, 584 aa)
  hydrogen sulfide + 3 NADP(+) + 3 H2O = sulfite + 3 NADPH + 4 H(+)
- CysI, Sulfite reductase beta subunit (hemoprotein) (COG0155; EC 1.8.1.2): MFLA_RS08560 (WP_011479893.1, 558 aa)
  hydrogen sulfide + 3 NADP(+) + 3 H2O = sulfite + 3 NADPH + 4 H(+)
- CysE, Serine acetyltransferase (COG1045; EC 2.3.1.30): MFLA_RS03145 (WP_011478982.1, 317 aa), MFLA_RS04145 (WP_011479176.1, 250 aa)
  L-serine + acetyl-CoA = O-acetyl-L-serine + CoA
- CysK, Cysteine synthase (COG0031; EC 2.5.1.47): MFLA_RS09515 (WP_011480082.1, 295 aa)
  O-acetyl-L-serine + hydrogen sulfide = L-cysteine + acetate
Not found in this genome: MET3 (COG2046), CysC (COG0529)

Pathway or system: Cysteine biosynthesis.
